Minicystis-rosea (paromita98/RECONSTRUCTION-OF-GENOME-SCALE-METABOLIC-MODEL): pyruvate fermentation to butanol I
Organism: Minicystis rosea
33 reactions and 28 genes.

- NADP + Ethanol ⇌ H+ + NADPH + Acetaldehyde in the cytosol. Ethanol:NADP+ oxidoreductase (EC 1.1.1.2), encoded by NZ_CP016211_1_14746167_14745130 or NZ_CP016211_1_1735056_1736078 or NZ_CP016211_1_7099218_7100222 or NZ_CP016211_1_7223406_7222429. KEGG R00746; MetaNetX MNXR95726.
- NADP + Glycerol ⇌ H+ + NADPH + D-Glyceraldehyde in the cytosol. Glycerol:NADP+ oxidoreductase (EC 1.1.1.2), encoded by NZ_CP016211_1_14617709_14618524 or NZ_CP016211_1_14746167_14745130 or NZ_CP016211_1_1735056_1736078 or NZ_CP016211_1_7099218_7100222 or NZ_CP016211_1_7223406_7222429. KEGG R01041; MetaNetX MNXR95711.
- NAD + CoA + Butanal ⇌ H+ + NADH + Butyryl-CoA in the cytosol. butanal:NAD+ oxidoreductase (CoA-acylating) (EC 1.2.1.10), encoded by NZ_CP016211_1_5021312_5022634. KEGG R01172; MetaNetX MNXR96320.
- Acetyl-CoA + Butyryl-CoA ⇌ CoA + 3-Oxohexanoyl-CoA in the cytosol. butanoyl-CoA:acetyl-CoA C-butanoyltransferase (EC 2.3.1.16, 2.3.1.9), encoded by NZ_CP016211_1_11582027_11580759 or NZ_CP016211_1_11746263_11747450. KEGG R01177; MetaNetX MNXR95196.
- NAD + (S)-Hydroxyhexanoyl-CoA ⇌ H+ + NADH + 3-Oxohexanoyl-CoA in the cytosol. (S)-Hydroxyhexanoyl-CoA:NAD+ oxidoreductase (EC 1.1.1.35), encoded by NZ_CP016211_1_11580693_11578555 or NZ_CP016211_1_3588381_3586222. KEGG R04748; MetaNetX MNXR100543.
- NAD + (S)-3-Hydroxybutyryl-CoA ⇌ H+ + NADH + Acetoacetyl-CoA in the cytosol. (S)-3-Hydroxybutanoyl-CoA:NAD+ oxidoreductase (EC 1.1.1.35), encoded by NZ_CP016211_1_11580693_11578555 or NZ_CP016211_1_3588381_3586222. KEGG R01975; MetaNetX MNXR100541.
- 2 Acetyl-CoA ⇌ CoA + Acetoacetyl-CoA in the cytosol. Acetyl-CoA:acetyl-CoA C-acetyltransferase (EC 2.3.1.16, 2.3.1.9), encoded by NZ_CP016211_1_11582027_11580825 or NZ_CP016211_1_11746248_11747453 or NZ_CP016211_1_11976313_11975165 or NZ_CP016211_1_12117659_12118888 or NZ_CP016211_1_13986125_13987357 or NZ_CP016211_1_3589610_3588408 or NZ_CP016211_1_3790429_3789248. KEGG R00238; MetaNetX MNXR95194.
- NADP + Tryptophol ⇌ H+ + NADPH + Indoleacetaldehyde in the cytosol. indole-3-ethanol:NADP+ oxidoreductase (EC 1.1.1.2), encoded by NZ_CP016211_1_14746167_14745130 or NZ_CP016211_1_1735056_1736078 or NZ_CP016211_1_7099218_7100222 or NZ_CP016211_1_7223406_7222429. KEGG R02680; MetaNetX MNXR107662.
- (S)-3-Hydroxybutyryl-CoA ⇌ H2O + Crotonyl-CoA in the cytosol. (S)-3-Hydroxybutanoyl-CoA hydro-lyase (EC 4.2.1.55), no gene assigned. KEGG R03026; MetaNetX MNXR97883.
- (R)-3-Hydroxybutanoyl-CoA ⇌ H2O + Crotonyl-CoA in the cytosol. (3R)-3-Hydroxybutanoyl-CoA hydro-lyase (EC 4.2.1.55), no gene assigned. KEGG R03027; MetaNetX MNXR107898.
- H+ + H2O + Crotonyl-CoA ⇌ 3-Hydroxybutanoyl-CoA in the cytosol. rxn03874 (EC 4.2.1.55), no gene assigned. KEGG R05595; MetaNetX MNXR109706.
- 2 NADH + Crotonyl-CoA + 2 Oxidizedferredoxin → 2 NAD + Butyryl-CoA + 2 Reducedferredoxin in the cytosol. Butyryl-CoA dehydrogenase (Etf complex) (EC 1.3.1.109), encoded by NZ_CP016211_1_10260505_10259369 or NZ_CP016211_1_10947486_10946278 or NZ_CP016211_1_11441501_11442628 or NZ_CP016211_1_12069918_12068788 or NZ_CP016211_1_12903599_12902478 or NZ_CP016211_1_13009530_13008382 or NZ_CP016211_1_13296540_13297664 or NZ_CP016211_1_14079093_14080229 or NZ_CP016211_1_1888611_1889738 or NZ_CP016211_1_2004127_2005248 or NZ_CP016211_1_8252097_8253245.
- CO2 + H+ + Acetyl-CoA + 2 Reducedferredoxin ⇌ Pyruvate + CoA + 2 Oxidizedferredoxin in the cytosol. pyruvate ferredoxin oxidoreductase (EC 1.2.7.1, 1.2.7.2), no gene assigned.
- Pyruvate + 2 H+ + CoA + FMN → CO2 + Acetyl-CoA + FMNH2 in the cytosol. PDH2 (EC 1.2.7.1, 1.2.7.2), no gene assigned.
- CoA + 2-Oxobutyrate + 2 Oxidizedferredoxin → CO2 + H+ + Propionyl-CoA + 2 Reducedferredoxin in the cytosol. 2-oxobutanoate:ferredoxin 2-oxidoreductase (CoA-propionylating) (EC 1.2.7.1, 1.2.7.2), no gene assigned.
- NAD + (S)-3-Hydroxyhexadecanoyl-CoA ⇌ H+ + NADH + 3-Oxopalmitoyl-CoA in the cytosol. (S)-3-Hydroxyhexadecanoyl-CoA:NAD+ oxidoreductase (EC 1.1.1.35), encoded by NZ_CP016211_1_11580693_11578555 or NZ_CP016211_1_3588381_3586222. KEGG R04737; MetaNetX MNXR100548.
- NAD + (S)-3-Hydroxydodecanoyl-CoA ⇌ H+ + NADH + 3-Oxododecanoyl-CoA in the cytosol. (S)-3-Hydroxydodecanoyl-CoA:NAD+ oxidoreductase (EC 1.1.1.35), encoded by NZ_CP016211_1_11580693_11578555 or NZ_CP016211_1_3588381_3586222. KEGG R04741; MetaNetX MNXR100546.
- NAD + (S)-Hydroxydecanoyl-CoA ⇌ H+ + NADH + 3-Oxodecanoyl-CoA in the cytosol. (S)-Hydroxydecanoyl-CoA:NAD+ oxidoreductase (EC 1.1.1.35), encoded by NZ_CP016211_1_11580693_11578555 or NZ_CP016211_1_3588381_3586222. KEGG R04743; MetaNetX MNXR100545.
- NAD + (S)-Hydroxyoctanoyl-CoA ⇌ H+ + NADH + 3-Oxooctanoyl-CoA in the cytosol. (S)-Hydroxyoctanoyl-CoA:NAD+ oxidoreductase (EC 1.1.1.35), encoded by NZ_CP016211_1_11580693_11578555 or NZ_CP016211_1_3588381_3586222. KEGG R04745; MetaNetX MNXR100544.
- NAD + 3alpha,7alpha,24-Trihydroxy-5beta-cholestanoyl-CoA ⇌ H+ + NADH + 3alpha,7alpha-Dihydroxy-5beta-24-oxocholestanoyl-CoA in the cytosol. 3alpha,7alpha,24-trihydroxy-5beta-cholestanoyl-CoA:NAD+ oxidoreductase (EC 1.1.1.35), encoded by NZ_CP016211_1_11580693_11578555 or NZ_CP016211_1_3588381_3586222. KEGG R04810; MetaNetX MNXR109134.
- NAD + 3alpha,7alpha,12alpha,24-Tetrahydroxy-5beta-cholestanoyl-CoA ⇌ H+ + NADH + 3alpha,7alpha,12alpha-Trihydroxy-5beta-24-oxocholestanoyl-CoA in the cytosol. 3alpha,7alpha,12alpha,24-tetrahydroxy-5beta-cholestanoyl-CoA:NAD+ oxidoreductase (EC 1.1.1.35), encoded by NZ_CP016211_1_11580693_11578555 or NZ_CP016211_1_3588381_3586222. KEGG R04812; MetaNetX MNXR109136.
- NAD + (24R,25R)-3alpha,7alpha,12alpha,24-Tetrahydroxy-5beta-cholestan-26- oyl-CoA ⇌ H+ + NADH + 3alpha,7alpha,12alpha-Trihydroxy-5beta-24-oxocholestanoyl-CoA in the cytosol. 3alpha,7alpha,12alpha,24-tetrahydroxy-5beta-cholestanoyl-CoA:NAD+ oxidoreductase (EC 1.1.1.35), encoded by NZ_CP016211_1_11580693_11578555 or NZ_CP016211_1_3588381_3586222.
- NADP + 6-Hydroxyhexanoate ⇌ H+ + NADPH + 6-Oxohexanoate in the cytosol. 6-Hydroxyhexanoate:NADP+ oxidoreductase (EC 1.1.1.2), encoded by NZ_CP016211_1_14746167_14745130 or NZ_CP016211_1_1735056_1736078 or NZ_CP016211_1_7099218_7100222 or NZ_CP016211_1_7223406_7222429. KEGG R05231; MetaNetX MNXR109407.
- NAD + (Hydroxymethylphenyl)succinyl-CoA ⇌ H+ + NADH + Benzoylsuccinyl-CoA in the cytosol. (3S)-3-Hydroxyacyl-CoA:NAD+ oxidoreductase (EC 1.1.1.35), encoded by NZ_CP016211_1_11580693_11578555 or NZ_CP016211_1_3588381_3586222. KEGG R05575; MetaNetX MNXR109693.
- H+ + NADH + 3-Oxoadipyl-CoA → NAD + (3S)-3-Hydroxyadipyl-CoA in the cytosol. (S)-3-hydroxyacyl-CoA:NAD+ oxidoreductase (EC 1.1.1.35), encoded by NZ_CP016211_1_11580693_11578555 or NZ_CP016211_1_3588381_3586222. KEGG R06941; MetaNetX MNXR100555.
- NAD + (S)-3-Hydroxyacyl-CoA ⇌ H+ + NADH + 3-Oxoacyl-CoA in the cytosol. (3S)-3-Hydroxyacyl-CoA:NAD+ oxidoreductase (EC 1.1.1.35), encoded by NZ_CP016211_1_11580693_11578555 or NZ_CP016211_1_3588381_3586222. KEGG R01778; MetaNetX MNXR100551.
- H+ + NADH + 3-Oxotetradecanoyl-CoA → NAD + (S)-3-Hydroxytetradecanoyl-CoA in the cytosol. (S)-3-Hydroxytetradecanoyl-CoA:NAD+ oxidoreductase (EC 1.1.1.35), encoded by NZ_CP016211_1_11580693_11578555 or NZ_CP016211_1_3588381_3586222. KEGG R04739; MetaNetX MNXR100547.
- NAD + 3-Hydroxy-OPC8-CoA ⇌ H+ + NADH + 3-Oxo-OPC8-CoA in the cytosol. rxn07680 (EC 1.1.1.35), encoded by NZ_CP016211_1_11580693_11578555 or NZ_CP016211_1_3588381_3586222. KEGG R07890; MetaNetX MNXR111473.
- NAD + 3-Hydroxy-OPC6-CoA ⇌ H+ + NADH + 3-Oxo-OPC6-CoA in the cytosol. rxn07684 (EC 1.1.1.35), encoded by NZ_CP016211_1_11580693_11578555 or NZ_CP016211_1_3588381_3586222. KEGG R07894; MetaNetX MNXR111477.
- NAD + 3-Hydroxy-OPC4-CoA ⇌ H+ + NADH + 3-Oxo-OPC4-CoA in the cytosol. rxn07688 (EC 1.1.1.35), encoded by NZ_CP016211_1_11580693_11578555 or NZ_CP016211_1_3588381_3586222. KEGG R07898; MetaNetX MNXR111481.
- NAD + 3-Hydroxy-5-methylhex-4-enoyl-CoA ⇌ H+ + NADH + 5-Methyl-3-oxo-4-hexenoyl-CoA in the cytosol. 3-hydroxy-5-methylhex-4-enoyl-CoA:NAD+ oxidoreductase (EC 1.1.1.35), encoded by NZ_CP016211_1_11580693_11578555 or NZ_CP016211_1_3588381_3586222. KEGG R08094; MetaNetX MNXR111673.
- NAD + (S)-3-Hydroxyoctadecanoyl-CoA → H+ + NADH + 3-Oxostearoyl-CoA in the cytosol. 3-hydroxyacyl-CoA dehydrogenase (3-oxooctadecanoyl-CoA) (EC 1.1.1.35), encoded by NZ_CP016211_1_11580693_11578555 or NZ_CP016211_1_3588381_3586222.
- NAD + (2R)-3-hydroxy-2-methylpropanoate ⇌ H+ + NADH + (2S)-2-methyl-3-oxopropanoate in the cytosol. 3-Hydroxy-2-methylpropanoate:NAD+ oxidoreductase (EC 1.1.1.35), encoded by NZ_CP016211_1_11580693_11578555 or NZ_CP016211_1_3588381_3586222.